Isopentenyl diphosphate biosynthesis via DXP pathway in Caldimonas caldifontis

Class: Isoprenoid biosynthesis. Proteins placed by automatic annotation (unreviewed entries).

Sub-pathway: isopentenyl diphosphate from 1-deoxy-D-xylulose 5-phosphate
Step 1 of 6: 1-deoxy-D-xylulose-5-phosphate reductoisomerase (EC 1.1.1.267). Genes: dxr (C1704_01860, A0A2S5SYC7)
  2-C-methyl-D-erythritol 4-phosphate + NADP(+) = 1-deoxy-D-xylulose 5-phosphate + NADPH + H(+) [RHEA:13717]
Step 2 of 6: 2-C-methyl-D-erythritol 4-phosphate cytidylyltransferase (EC 2.7.7.60). Genes: ispD (C1704_08810, A0A2S5SUI9)
  2-C-methyl-D-erythritol 4-phosphate + CTP + H(+) = 4-CDP-2-C-methyl-D-erythritol + diphosphate [RHEA:13429]
Step 3 of 6: 4-(cytidine 5'-diphospho)-2-C-methyl-D-erythritol kinase (EC 2.7.1.148). Genes: ispE (C1704_00065, A0A2S5SZ66)
  4-CDP-2-C-methyl-D-erythritol + ATP = 4-CDP-2-C-methyl-D-erythritol 2-phosphate + ADP + H(+) [RHEA:18437]
Step 4 of 6: 2-C-methyl-D-erythritol 2,4-cyclodiphosphate synthase (EC 4.6.1.12). Genes: ispF (C1704_08815, A0A2S5SUM3)
  4-CDP-2-C-methyl-D-erythritol 2-phosphate = 2-C-methyl-D-erythritol 2,4-cyclic diphosphate + CMP [RHEA:23864]
Step 5 of 6: (E)-4-hydroxy-3-methylbut-2-enyl-diphosphate synthase (flavodoxin) (EC 1.17.7.3). Genes: ispG (C1704_01975, A0A2S5SYF4)
  (2E)-4-hydroxy-3-methylbut-2-enyl diphosphate + oxidized [flavodoxin] + H2O + 2 H(+) = 2-C-methyl-D-erythritol 2,4-cyclic diphosphate + reduced [flavodoxin] [RHEA:43604]
Step 6 of 6: 4-hydroxy-3-methylbut-2-enyl diphosphate reductase (EC 1.17.7.4). Genes: ispH (C1704_01200, A0A2S5SZN9)
  dimethylallyl diphosphate + 2 oxidized [2Fe-2S]-[ferredoxin] + H2O = (2E)-4-hydroxy-3-methylbut-2-enyl diphosphate + 2 reduced [2Fe-2S]-[ferredoxin] + 2 H(+) [RHEA:24825]
  isopentenyl diphosphate + 2 oxidized [2Fe-2S]-[ferredoxin] + H2O = (2E)-4-hydroxy-3-methylbut-2-enyl diphosphate + 2 reduced [2Fe-2S]-[ferredoxin] + 2 H(+) [RHEA:24488]
